Organism: Arabidopsis thaliana
Source: PlantRegMap
Method: promoter scan with the factor's binding motif, no further support

Genes with the motif in their promoter (359):
AT3G30730, BAK1, FH19, AT2G04340, AT1G70600, AT1G43145, AT3G02430, AT5G22150, AT3G61105, AT4G17940, AT4G38490, AT5G44820, PRS, AT2G32580, BPC2, AT5G51360, AT5G16120, AT5G29624, AT3G13010, AT4G14272, AT5G57710, AT4G27885, NADK2, AT5G44380, AT4G39672,
BGLU16, AT3G29639, AT3G07930, AT5G53320, AT1G11220, AT2G36500, AT4G37290, AT2G38820, AT4G17350, ARA12, TRB3, ECR1, AT1G56415, AT4G05470, AT1G43171, NFD4, JAZ7, SFR2, AT4G08670, AAE7, MCT1, AT1G63390, AT4G25830, AT5G64460, AT5G19060,
AT2G35820, AT1G17600, AAE15, CAD2, DGK4, AT3G28140, AT5G44080, AT5G05890, AT2G27229, AT5G01140, AT3G50210, AT5G22791, BAM1, AT1G24256, IBR10, AT1G70900, PRA1.F4, AT2G35410, AT3G13780, AT2G37820, RPL12-B, AT1G13650, CRK, OEP16-3, AT1G50659,
AT3G61280, AT5G16650, UBC28, VTE5, AT1G70680, AT5G43030, LCR44, AT2G15710, AT5G39180, AT4G21215, AT3G43170, QWRF3, PAP3, AT5G28660, BGLU44, AT3G25720, CRK4, AT5G56410, AT3G17998, AT4G03470, AT3G23180, AT5G14495, AE7, MIR402, LCR27,
PRK, AT4G01310, ARL2, AT5G49320, AT1G59885, ATSTE24, UPL4, AT1G60160, PUP4, AT3G56230, AT1G77880, U1A, AT5G39150, CCC1, ECIP1, LCR57, HB-3, AT5G54820, AT3G08620, AT1G63400, AT5G57700, AT4G32060, AT1G02370, GT13, ZIFL1,
AT4G10910, AT2G44420, AMI1, YSL5, AT2G33051, AT3G15351, MLP329, AT1G54730, AT2G39360, AT3G13660, PSRP4, AT3G06980, TOM40, EDA12, AT5G25330, AT4G33120, AT1G52070, AT3G56390, AT2G33930, PIN7, AT5G42620, ORC5, AT3G53190, AT5G23610, AT1G76290,
CAT1, AT3G51360, BPC3, GA2OX4, AT5G23890, AT4G14100, AT3G58340, DIN9, AT5G43520, APRR2, AT5G64590, AT1G80245, AT5G28800, AT2G12405, AT2G44380, AT3G49450, ELI3-2, ABCG30, AT5G11000, AT4G39140, AT1G80250, AT3G17160, AT1G33750, PAB1, MIR157c,
DOT5, ATMG00760, AT1G57780, AT2G09838, TLP9, KT2/3, AT1G62590, ACA8, AT1G80630, AT3G23080, FD, EDL1, TED4, OEP7, AT1G16260, AT2G23200, RLP27, AT5G06770, AT4G33110, AT5G08391, AT5G05090, AT3G19595, AT3G44718, ATG8E, AT3G13350,
AT2G30660, BARS1, UBP18, AT3G47510, AT5G38790, BAS, AT4G23340, AT3G05540, AT4G20840, CYP97B3, IQD16, AT5G64500, AT3G18250, AT2G38870, AT5G39080, AT2G19870, AT3G13662, SRP2, AT3G01329, CPL4, XPL1, CAD3, WRKY46, AT5G08690, LON3,
AT1G14686, AT1G50690, AT1G07700, GSTU26, SCY2, AT2G17000, AT4G29030, AT3G07920, AT4G24420, SCRL9, MLP-300B, AT1G66220, DCI1, DJ1F, AGL91, SNX2a, AT5G19340, AT3G25080, AT5G03980, SmD3, AT3G03670, AT3G25719, SPL15, PSF1, AT5G23110,
AT1G71520, ATTRX4, AT3G06530, AT4G36430, AT4G31050, OVA2, AT5G64401, AT5G39980, AT5G49040, PDE340, SNOR108, AT3G11100, ABCB26, NIT2, AT3G57440, AT1G15530, AT5G47460, AT3G55573, ASA1, AT3G02420, AT4G05475, AT3G59840, MEE48, AT3G15356, AT4G12100,
AT2G09388, UBL5, AT4G18975, AT1G62600, MAP2B, AT4G21920, AT2G32470, PETE1, STIPL1, AT5G51680, AT1G04470, SDC, AT4G13360, FAF3, CKL13, AT3G06970, AT1G67480, AT3G48140, HIR1, AT3G61920, AT5G43830, AT5G22140, AT1G52100, PHT4;3, AT1G03720,
RCY1, AT3G05936, AT1G29810, CLE7, AT5G43440, AT4G08940, CENP-C, MIR865, AT3G50730, AT1G17610, AT3G59110, AT5G37940, SCPL7, AT5G49530, AT5G57330, AT2G21640, AT5G63740, AT5G07600, AT5G01870, AT3G13700, AT1G67270, AT5G53330, AT5G28520, AT4G24810, WRKY75,
AT1G26580, AT3G14960, FBR12, AT4G12980, UBP1A, AT5G41050, TBL12, NRPB2, MLP28, UMAMIT7, CYP81D2, AT4G01330, CYP79A2, AT2G26450, AT1G19740, LCR24, AT1G59790, PKT3, AT3G12870, AT1G15650, AT1G10890, AT1G19720, AT1G63790, ASD1, AT2G04790,
GLR2.3, AT5G03350, UGT73D1, AT5G02710, AT3G44755, AT4G08790, EMB1006, AT1G65907, ckl3

Regulon: AT3G11280 targets
Family: MYB
Product: Duplicated homeodomain-like superfamily protein
